Organism: Amycolatopsis acidiphila. Proteins placed by automatic annotation (unreviewed entries).

Other members. Genes: efp (FNH06_28005, A0A558A240)

Pathway: polypeptide chain elongation (protein biosynthesis) in Amycolatopsis acidiphila.
